Pathway: Biosynthesis of various plant secondary metabolites - Polymorphospora rubra
KEGG pathway pry00999
Organism: Polymorphospora rubra (Prokaryotes > Bacteria > Actinomycetota > Polymorphospora)
The steps and any description are KEGG's general ones. This genome's genes are matched to them by orthology.
Class: Metabolism > Biosynthesis of other secondary metabolites

Reactions:
- L-Methionine => S-Adenosyl-L-methionine. Orthophosphate + Diphosphate + S-Adenosyl-L-methionine <=> ATP + L-Methionine + H2O (R00177, EC 2.5.1.6). Catalysed by S-adenosylmethionine synthetase: metK (Prubr_49080).
- cis-beta-D-Glucosyl-2-hydroxycinnamate => cis-2-Hydroxycinnamate. cis-beta-D-Glucosyl-2-hydroxycinnamate + H2O <=> cis-2-Hydroxycinnamate + D-Glucose (R04998, EC 3.2.1.21). Catalysed by beta-glucosidase: Prubr_55990, Prubr_57300; beta-glucosidase: Prubr_00830, Prubr_05940, Prubr_31470, Prubr_42630, Prubr_58080, Prubr_60340.

Compounds on the reference map, across all species:
S-Adenosyl-L-methionine; Acetyl-CoA; Oxaloacetate; L-Aspartate; L-Methionine; Phosphoenolpyruvate; L-Tryptophan; L-Phenylalanine; L-Tyrosine; Malonyl-CoA; Anthranilate; Agmatine; p-Coumaroyl-CoA; Chorismate; Prephenate; Caffeoyl-CoA; Geranylgeranyl diphosphate; Feruloyl-CoA; trans-Cinnamate; trans,trans-Farnesyl diphosphate; Indole; Shikimate; Coniferyl alcohol; Squalene; Bergaptol; Xanthotoxol; (S)-2,3-Epoxysqualene; 1-O-Galloyl-beta-D-glucose; 3-(2-Hydroxyphenyl)propanoate; Gallate; Scopolin; Bergapten; Scopoletin; trans-2-Hydroxycinnamate; Xanthotoxin; Isopimpinellin; Dihydrocoumarin; 3-Dehydroshikimate; 5-Hydroxyxanthotoxin; Indoleglycerol phosphate; p-Coumaroylagmatine; Pentagalloylglucose; DIMBOA-glucoside; trans-beta-D-Glucosyl-2-hydroxycinnamate; Nicotianamine; (+)-Pinoresinol; cis-2-Hydroxycinnamate; cis-beta-D-Glucosyl-2-hydroxycinnamate; Coumarin; Zeaxanthin; Dronabinol; Cannabidiol; Gramine; Hordatine A; Hordatine B; Crocetin; Crocin; beta-Amyrin; Echinocystic acid; Ginsenoside Rg1; Quillaic acid; Angelicin; Esculetin; Fraxetin; Marmesin; Psoralen; Scoparone; Umbelliferone; Deoxypodophyllotoxin; Dihydroanhydropodorhizol; Lariciresinol; Matairesinol; Cannabidiolic acid; Podophyllotoxin; 3-Hydroxyindolin-2-one; Indolin-2-one; 2'-Deoxymugineic acid; 3''-Deamino-3''-oxonicotianamine; Mugineic acid; 3-Epihydroxymugineic acid; 3-Epihydroxy-2'-deoxymugineic acid; HBOA; DIBOA; DIBOA-glucoside; Picrocrocin; Safranal; Oleanolic acid; trans-Crocetin (beta-D-glucosyl) (beta-D-gentibiosyl) ester; TRIBOA-glucoside; Isoscopoletin; Osthenol; Demethylsuberosin; Secoisolariciresinol; Feruloylagmatine; (+)-Columbianetin; Crocetin dialdehyde; (3S)-3-Hydroxycyclocitral; Dammarenediol-II; beta-D-Glucosyl crocetin; Bis(beta-D-glucosyl) crocetin; beta-D-Gentiobiosyl crocetin; Cannabigerolate; 3,5,7-Trioxododecanoyl-CoA; 2,4-Dihydroxy-6-pentylbenzoate; (-)-Lariciresinol; (-)-Pinoresinol; (+)-Secoisolariciresinol; Ginsenoside Rb1; Protopanaxadiol; Protopanaxatriol; Ginsenoside Rd; Ginsenoside Rg3; Ginsenoside F2; Ginsenoside F1; beta-Citraurin; Bursehernin; (-)-5'-Demethylyatein; Pluviatolide; 6-Hydroxyferuloyl-CoA; 3-(Aminomethyl)indole; (1H-Indol-3-yl)-N-methylmethanamine; Delta9-Tetrahydrocannabinolate; Sideretin; 2,4-Dihydroxycinnamoyl-CoA; Ginsenoside C-K; (20S)-Ginsenoside Rh2; Ginsenoside Rh1; Bergamottin; Epoxybergamottin; 6',7'-Dihydroxybergamottin; 3,5-Dehydroshikimate; 5,8-Dihydroxypsoralen; 8-Hydroxybergapten; 6,7,8-Trihydroxycoumarin; Quillaic acid 3-O-beta-D-glucuronide; Quillaic acid 3-O-beta-D-galactosyl-1,2-beta-D-glucuronide; Quillaic acid 3-O-beta-D-xylosyl-1,3-(beta-D-galactosyl-1,2)-beta-D-glucuronide; Quillaic acid 3-O-alpha-L-rhamnosyl-1,3-(beta-D-galactosyl-1,2)-beta-D-glucuronide; Quillaic acid 3-O-beta-D-xylosyl-1,3-(beta-D-galactosyl-1,2)-beta-D-glucuronide-28-O-beta-D-fucoside; Quillaic acid 3-O-alpha-L-rhamnosyl-1,3-(beta-D-galactosyl-1,2)-beta-D-glucuronide-28-O-beta-D-fucoside; Quillaic acid 3-O-beta-D-xylosyl-1,3-(beta-D-galactosyl-1,2)-beta-D-glucuronide-28-O-alpha-L-rhamnosyl-1,2-beta-D-fucoside; Quillaic acid 3-O-alpha-L-rhamnosyl-1,3-(beta-D-galactosyl-1,2)-beta-D-glucuronide-28-O-alpha-L-rhamnosyl-1,2-beta-D-fucoside; Quillaic acid 3-O-beta-D-xylosyl-1,3-(beta-D-galactosyl-1,2)-beta-D-glucuronide-28-O-beta-D-xylosyl-1,4-alpha-L-rhamnosyl-1,2-beta-D-fucoside; Quillaic acid 3-O-alpha-L-rhamnosyl-1,3-(beta-D-galactosyl-1,2)-beta-D-glucuronide-28-O-beta-D-xylosyl-1,4-alpha-L-rhamnosyl-1,2-beta-D-fucoside; Quillaic acid 3-O-beta-D-xylosyl-1,3-(beta-D-galactosyl-1,2)-beta-D-glucuronide-28-O-beta-D-xylosyl-1,3-beta-D-xylosyl-1,4-alpha-L-rhamnosyl-1,2-beta-D-fucoside; Quillaic acid 3-O-alpha-L-rhamnosyl-1,3-(beta-D-galactosyl-1,2)-beta-D-glucuronide-28-O-beta-D-xylosyl-1,3-beta-D-xylosyl-1,4-alpha-L-rhamnosyl-1,2-beta-D-fucoside; Quillaic acid 3-O-beta-D-xylosyl-1,3-(beta-D-galactosyl-1,2)-beta-D-glucuronide-28-O-beta-D-apiosyl-1,3-beta-D-xylosyl-1,4-alpha-L-rhamnosyl-1,2-beta-D-fucoside; Quillaic acid 3-O-alpha-L-rhamnosyl-1,3-(beta-D-galactosyl-1,2)-beta-D-glucuronide-28-O-beta-D-apiosyl-1,3-beta-D-xylosyl-1,4-alpha-L-rhamnosyl-1,2-beta-D-fucoside; Quillaic acid 3-O-beta-D-xylosyl-1,3-(beta-D-galactosyl-1,2)-beta-D-glucuronide 28-O-beta-D-apiosyl-1,3-beta-D-xylosyl-1,4-(beta-D-glucosyl-1,3)-alpha-L-rhamnosyl-1,2-(alpha-L-rhamnosyl-1,3)-4-O-acetyl-beta-D-fucoside

Related pathways:
- Glycolysis / Gluconeogenesis; Citrate cycle (TCA cycle); Cysteine and methionine metabolism; Phenylalanine, tyrosine and tryptophan biosynthesis; Terpenoid backbone biosynthesis
